Regulon: WALNUT_00019540 targets
Species: Juglans regia
Database: PlantRegMap
Method: promoter scan with the factor's binding motif, no further support

Genes with the motif in their promoter (1153):
WALNUT_00001295, WALNUT_00016560, WALNUT_00004029, WALNUT_00020881, WALNUT_00030121, WALNUT_00020353, WALNUT_00011967, WALNUT_00000173, WALNUT_00004496, WALNUT_00004092, WALNUT_00011157, WALNUT_00025363, WALNUT_00000326, WALNUT_00002891, WALNUT_00010194, WALNUT_00011928, WALNUT_00020282, WALNUT_00007429, WALNUT_00011954, WALNUT_00008110, WALNUT_00002187, WALNUT_00030199, WALNUT_00031497, WALNUT_00010879, WALNUT_00021493,
WALNUT_00022063, WALNUT_00011863, WALNUT_00005943, WALNUT_00018473, WALNUT_00010939, WALNUT_00025256, WALNUT_00004663, WALNUT_00025382, WALNUT_00009782, WALNUT_00007153, WALNUT_00022267, WALNUT_00021847, WALNUT_00017775, WALNUT_00004131, WALNUT_00023769, WALNUT_00012352, WALNUT_00019208, WALNUT_00023194, WALNUT_00030162, WALNUT_00015583, WALNUT_00021504, WALNUT_00009327, WALNUT_00014660, WALNUT_00011117, WALNUT_00017538,
WALNUT_00024980, WALNUT_00006520, WALNUT_00010621, WALNUT_00010456, WALNUT_00028065, WALNUT_00004746, WALNUT_00023948, WALNUT_00025734, WALNUT_00006309, WALNUT_00000934, WALNUT_00013485, WALNUT_00009920, WALNUT_00000236, WALNUT_00022977, WALNUT_00006009, WALNUT_00014508, WALNUT_00012653, WALNUT_00009501, WALNUT_00011664, WALNUT_00007816, WALNUT_00025711, WALNUT_00019661, WALNUT_00025212, WALNUT_00030677, WALNUT_00012716,
WALNUT_00011788, WALNUT_00027551, WALNUT_00010855, WALNUT_00022938, WALNUT_00001274, WALNUT_00027285, WALNUT_00024299, WALNUT_00011339, WALNUT_00023395, WALNUT_00018174, WALNUT_00010378, WALNUT_00017854, WALNUT_00017277, WALNUT_00004095, WALNUT_00029705, WALNUT_00027528, WALNUT_00005533, WALNUT_00028996, WALNUT_00020697, WALNUT_00015486, WALNUT_00031727, WALNUT_00022469, WALNUT_00004790, WALNUT_00004438, WALNUT_00010332,
WALNUT_00004537, WALNUT_00027569, WALNUT_00011995, WALNUT_00006337, WALNUT_00001769, WALNUT_00022300, WALNUT_00027936, WALNUT_00019191, WALNUT_00012800, WALNUT_00011059, WALNUT_00004602, WALNUT_00015985, WALNUT_00029287, WALNUT_00026098, WALNUT_00021436, WALNUT_00001963, WALNUT_00001436, WALNUT_00011993, WALNUT_00020478, WALNUT_00020634, WALNUT_00006040, WALNUT_00004829, WALNUT_00000774, WALNUT_00003060, WALNUT_00003945,
WALNUT_00026911, WALNUT_00017999, WALNUT_00006775, WALNUT_00004948, WALNUT_00009563, WALNUT_00026022, WALNUT_00004787, WALNUT_00019067, WALNUT_00017568, WALNUT_00002537, WALNUT_00020974, WALNUT_00017403, WALNUT_00011934, WALNUT_00015415, WALNUT_00015821, WALNUT_00011336, WALNUT_00030507, WALNUT_00025169, WALNUT_00010271, WALNUT_00024461, WALNUT_00003573, WALNUT_00003365, WALNUT_00000258, WALNUT_00016039, WALNUT_00022235,
WALNUT_00007309, WALNUT_00017823, WALNUT_00029188, WALNUT_00020552, WALNUT_00014021, WALNUT_00031811, WALNUT_00018145, WALNUT_00002176, WALNUT_00029473, WALNUT_00002036, WALNUT_00022261, WALNUT_00015779, WALNUT_00003163, WALNUT_00011293, WALNUT_00010889, WALNUT_00004428, WALNUT_00022595, WALNUT_00023700, WALNUT_00008188, WALNUT_00018644, WALNUT_00025027, WALNUT_00011136, WALNUT_00010887, WALNUT_00022867, WALNUT_00021993,
WALNUT_00000008, WALNUT_00021159, WALNUT_00005965, WALNUT_00001018, WALNUT_00029904, WALNUT_00013783, WALNUT_00015284, WALNUT_00011286, WALNUT_00010644, WALNUT_00026097, WALNUT_00028862, WALNUT_00020307, WALNUT_00013372, WALNUT_00015491, WALNUT_00019688, WALNUT_00028571, WALNUT_00027787, WALNUT_00023158, WALNUT_00002038, WALNUT_00003232, WALNUT_00021955, WALNUT_00029043, WALNUT_00014358, WALNUT_00012944, WALNUT_00004529,
WALNUT_00002639, WALNUT_00023089, WALNUT_00022382, WALNUT_00015291, WALNUT_00025236, WALNUT_00022884, WALNUT_00010929, WALNUT_00030658, WALNUT_00003613, WALNUT_00010783, WALNUT_00013592, WALNUT_00015525, WALNUT_00003862, WALNUT_00011012, WALNUT_00008840, WALNUT_00019776, WALNUT_00008724, WALNUT_00022143, WALNUT_00003261, WALNUT_00026565, WALNUT_00010257, WALNUT_00029893, WALNUT_00000827, WALNUT_00019671, WALNUT_00012209,
WALNUT_00007283, WALNUT_00020532, WALNUT_00031305, WALNUT_00005622, WALNUT_00003325, WALNUT_00011461, WALNUT_00019734, WALNUT_00024581, WALNUT_00014710, WALNUT_00005792, WALNUT_00012007, WALNUT_00019612, WALNUT_00008889, WALNUT_00029313, WALNUT_00017456, WALNUT_00004475, WALNUT_00020156, WALNUT_00014603, WALNUT_00007236, WALNUT_00016434, WALNUT_00001567, WALNUT_00004421, WALNUT_00026794, WALNUT_00000914, WALNUT_00012226,
WALNUT_00011486, WALNUT_00001510, WALNUT_00006655, WALNUT_00017756, WALNUT_00014539, WALNUT_00002550, WALNUT_00019564, WALNUT_00006301, WALNUT_00012891, WALNUT_00014104, WALNUT_00000137, WALNUT_00005500, WALNUT_00008211, WALNUT_00002252, WALNUT_00003195, WALNUT_00026835, WALNUT_00004581, WALNUT_00024975, WALNUT_00009745, WALNUT_00013661, WALNUT_00011894, WALNUT_00030273, WALNUT_00020875, WALNUT_00000964, WALNUT_00002448,
WALNUT_00027897, WALNUT_00003907, WALNUT_00015286, WALNUT_00026866, WALNUT_00012837, WALNUT_00005534, WALNUT_00013208, WALNUT_00025852, WALNUT_00014125, WALNUT_00020497, WALNUT_00032265, WALNUT_00021024, WALNUT_00024031, WALNUT_00023605, WALNUT_00015722, WALNUT_00017112, WALNUT_00013394, WALNUT_00029294, WALNUT_00000773, WALNUT_00028074, WALNUT_00010126, WALNUT_00007990, WALNUT_00031680, WALNUT_00007694, WALNUT_00024525,
WALNUT_00017274, WALNUT_00015278, WALNUT_00017926, WALNUT_00018081, WALNUT_00028182, WALNUT_00027351, WALNUT_00011617, WALNUT_00014494, WALNUT_00011582, WALNUT_00030192, WALNUT_00010534, WALNUT_00026430, WALNUT_00016475, WALNUT_00019571, WALNUT_00012338, WALNUT_00014430, WALNUT_00013664, WALNUT_00023022, WALNUT_00006694, WALNUT_00023867, WALNUT_00027980, WALNUT_00011449, WALNUT_00015403, WALNUT_00007405, WALNUT_00000176,
WALNUT_00000633, WALNUT_00026708, WALNUT_00026044, WALNUT_00028564, WALNUT_00023591, WALNUT_00026988, WALNUT_00008671, WALNUT_00004136, WALNUT_00020457, WALNUT_00014861, WALNUT_00017280, WALNUT_00016233, WALNUT_00001534, WALNUT_00018949, WALNUT_00002907, WALNUT_00021408, WALNUT_00030191, WALNUT_00001489, WALNUT_00028944, WALNUT_00031449, WALNUT_00020836, WALNUT_00025108, WALNUT_00029951, WALNUT_00006260, WALNUT_00020354,
WALNUT_00013865, WALNUT_00020642, WALNUT_00001563, WALNUT_00017718, WALNUT_00019059, WALNUT_00015380, WALNUT_00010338, WALNUT_00001168, WALNUT_00025179, WALNUT_00017924, WALNUT_00023428, WALNUT_00018066, WALNUT_00019523, WALNUT_00006701, WALNUT_00011662, WALNUT_00021094, WALNUT_00009714, WALNUT_00031156, WALNUT_00006960, WALNUT_00010455, WALNUT_00008944, WALNUT_00029315, WALNUT_00011111, WALNUT_00009391, WALNUT_00011576,
WALNUT_00006259, WALNUT_00020309, WALNUT_00004573, WALNUT_00029384, WALNUT_00023353, WALNUT_00024394, WALNUT_00001941, WALNUT_00012000, WALNUT_00021833, WALNUT_00010249, WALNUT_00019168, WALNUT_00005781, WALNUT_00018764, WALNUT_00019004, WALNUT_00014510, WALNUT_00002923, WALNUT_00013219, WALNUT_00030362, WALNUT_00001158, WALNUT_00000140, WALNUT_00004568, WALNUT_00008021, WALNUT_00006194, WALNUT_00016770, WALNUT_00027705,
WALNUT_00031631, WALNUT_00007779, WALNUT_00020053, WALNUT_00023805, WALNUT_00006619, WALNUT_00019933, WALNUT_00002417, WALNUT_00009468, WALNUT_00028765, WALNUT_00021978, WALNUT_00013071, WALNUT_00019302, WALNUT_00005094, WALNUT_00006281, WALNUT_00025869, WALNUT_00021775, WALNUT_00031895, WALNUT_00004711, WALNUT_00023095, WALNUT_00021527, WALNUT_00014637, WALNUT_00004984, WALNUT_00013500, WALNUT_00015255, WALNUT_00022013,
WALNUT_00029908, WALNUT_00013883, WALNUT_00003279, WALNUT_00007378, WALNUT_00015923, WALNUT_00013359, WALNUT_00013083, WALNUT_00028452, WALNUT_00010882, WALNUT_00008362, WALNUT_00018932, WALNUT_00029013, WALNUT_00013303, WALNUT_00011920, WALNUT_00008958, WALNUT_00002340, WALNUT_00002251, WALNUT_00025040, WALNUT_00011143, WALNUT_00001691, WALNUT_00022060, WALNUT_00015432, WALNUT_00019236, WALNUT_00007311, WALNUT_00010857,
WALNUT_00012898, WALNUT_00020462, WALNUT_00029603, WALNUT_00023345, WALNUT_00024476, WALNUT_00008389, WALNUT_00014209, WALNUT_00009133, WALNUT_00019277, WALNUT_00008516, WALNUT_00009428, WALNUT_00022103, WALNUT_00007778, WALNUT_00022460, WALNUT_00003922, WALNUT_00017496, WALNUT_00021747, WALNUT_00030817, WALNUT_00023839, WALNUT_00018037, WALNUT_00004600, WALNUT_00024538, WALNUT_00030970, WALNUT_00016816, WALNUT_00022311,
WALNUT_00003883, WALNUT_00030735, WALNUT_00002700, WALNUT_00016321, WALNUT_00012977, WALNUT_00015857, WALNUT_00012372, WALNUT_00016281, WALNUT_00024360, WALNUT_00022940, WALNUT_00003218, WALNUT_00029701, WALNUT_00007410, WALNUT_00010985, WALNUT_00008732, WALNUT_00002210, WALNUT_00013972, WALNUT_00017554, WALNUT_00001741, WALNUT_00004971, WALNUT_00009381, WALNUT_00011458, WALNUT_00010552, WALNUT_00021400, WALNUT_00009942,
WALNUT_00027176, WALNUT_00011689, WALNUT_00022392, WALNUT_00026859, WALNUT_00021507, WALNUT_00030167, WALNUT_00024870, WALNUT_00017015, WALNUT_00016750, WALNUT_00030655, WALNUT_00016318, WALNUT_00029106, WALNUT_00012667, WALNUT_00005724, WALNUT_00016696, WALNUT_00029391, WALNUT_00012020, WALNUT_00005540, WALNUT_00012856, WALNUT_00022276, WALNUT_00020260, WALNUT_00023806, WALNUT_00012241, WALNUT_00025482, WALNUT_00013055,
WALNUT_00008379, WALNUT_00029386, WALNUT_00018369, WALNUT_00005313, WALNUT_00015109, WALNUT_00005082, WALNUT_00003654, WALNUT_00015636, WALNUT_00023775, WALNUT_00021477, WALNUT_00028414, WALNUT_00020303, WALNUT_00025068, WALNUT_00016427, WALNUT_00024409, WALNUT_00013892, WALNUT_00012787, WALNUT_00003779, WALNUT_00001445, WALNUT_00016397, WALNUT_00021866, WALNUT_00014644, WALNUT_00017017, WALNUT_00020570, WALNUT_00006955,
WALNUT_00002159, WALNUT_00003184, WALNUT_00026229, WALNUT_00007047, WALNUT_00000989, WALNUT_00015806, WALNUT_00010421, WALNUT_00001383, WALNUT_00031207, WALNUT_00013935, WALNUT_00005849, WALNUT_00000966, WALNUT_00014220, WALNUT_00032215, WALNUT_00020404, WALNUT_00000397, WALNUT_00022474, WALNUT_00031847, WALNUT_00027147, WALNUT_00005104, WALNUT_00014839, WALNUT_00013860, WALNUT_00026512, WALNUT_00018825, WALNUT_00009650,
WALNUT_00013826, WALNUT_00020504, WALNUT_00019424, WALNUT_00009786, WALNUT_00009124, WALNUT_00009566, WALNUT_00015626, WALNUT_00026110, WALNUT_00014437, WALNUT_00013884, WALNUT_00015357, WALNUT_00025932, WALNUT_00027679, WALNUT_00004648, WALNUT_00011758, WALNUT_00006516, WALNUT_00014544, WALNUT_00027965, WALNUT_00026121, WALNUT_00002015, WALNUT_00017776, WALNUT_00023909, WALNUT_00025610, WALNUT_00021725, WALNUT_00001860,
WALNUT_00005887, WALNUT_00030059, WALNUT_00015025, WALNUT_00022086, WALNUT_00020254, WALNUT_00027460, WALNUT_00028817, WALNUT_00020334, WALNUT_00022296, WALNUT_00012914, WALNUT_00029134, WALNUT_00032162, WALNUT_00029835, WALNUT_00025905, WALNUT_00013573, WALNUT_00008042, WALNUT_00008650, WALNUT_00006247, WALNUT_00006631, WALNUT_00004616, WALNUT_00013039, WALNUT_00009564, WALNUT_00005496, WALNUT_00020170, WALNUT_00016477,
WALNUT_00024001, WALNUT_00030223, WALNUT_00005688, WALNUT_00004167, WALNUT_00003972, WALNUT_00023785, WALNUT_00016283, WALNUT_00012975, WALNUT_00003284, WALNUT_00013974, WALNUT_00015174, WALNUT_00022681, WALNUT_00022216, WALNUT_00006644, WALNUT_00011671, WALNUT_00005095, WALNUT_00006157, WALNUT_00025053, WALNUT_00010265, WALNUT_00023657, WALNUT_00029465, WALNUT_00005187, WALNUT_00016883, WALNUT_00016532, WALNUT_00006642,
WALNUT_00017840, WALNUT_00002134, WALNUT_00019480, WALNUT_00027831, WALNUT_00016900, WALNUT_00019416, WALNUT_00020950, WALNUT_00011567, WALNUT_00003967, WALNUT_00025920, WALNUT_00004220, WALNUT_00014364, WALNUT_00016948, WALNUT_00023201, WALNUT_00012708, WALNUT_00015880, WALNUT_00008359, WALNUT_00008628, WALNUT_00010320, WALNUT_00024171, WALNUT_00024701, WALNUT_00016655, WALNUT_00022905, WALNUT_00011193, WALNUT_00003309,
WALNUT_00003483, WALNUT_00015534, WALNUT_00025662, WALNUT_00031740, WALNUT_00012595, WALNUT_00025158, WALNUT_00016533, WALNUT_00008970, WALNUT_00023001, WALNUT_00030797, WALNUT_00025218, WALNUT_00004958, WALNUT_00024903, WALNUT_00026286, WALNUT_00019637, WALNUT_00001748, WALNUT_00024260, WALNUT_00023081, WALNUT_00008932, WALNUT_00030688, WALNUT_00001864, WALNUT_00018938, WALNUT_00011447, WALNUT_00017315, WALNUT_00008780,
WALNUT_00019363, WALNUT_00007353, WALNUT_00025117, WALNUT_00030334, WALNUT_00020622, WALNUT_00017468, WALNUT_00029077, WALNUT_00007207, WALNUT_00003974, WALNUT_00004007, WALNUT_00015158, WALNUT_00000450, WALNUT_00013656, WALNUT_00007241, WALNUT_00012939, WALNUT_00016622, WALNUT_00018871, WALNUT_00014955, WALNUT_00010945, WALNUT_00022625, WALNUT_00016423, WALNUT_00003749, WALNUT_00007831, WALNUT_00003864, WALNUT_00006193,
WALNUT_00007890, WALNUT_00000820, WALNUT_00026706, WALNUT_00016755, WALNUT_00011789, WALNUT_00021619, WALNUT_00001243, WALNUT_00021276, WALNUT_00029288, WALNUT_00024277, WALNUT_00004665, WALNUT_00029543, WALNUT_00004676, WALNUT_00010986, WALNUT_00006177, WALNUT_00026587, WALNUT_00020571, WALNUT_00004219, WALNUT_00003891, WALNUT_00006297, WALNUT_00004788, WALNUT_00001631, WALNUT_00007633, WALNUT_00027828, WALNUT_00001301,
WALNUT_00021494, WALNUT_00001995, WALNUT_00006371, WALNUT_00020663, WALNUT_00020052, WALNUT_00019376, WALNUT_00018839, WALNUT_00027040, WALNUT_00007775, WALNUT_00027336, WALNUT_00003132, WALNUT_00030330, WALNUT_00027753, WALNUT_00022253, WALNUT_00004579, WALNUT_00009572, WALNUT_00022247, WALNUT_00010276, WALNUT_00022331, WALNUT_00004005, WALNUT_00006411, WALNUT_00027421, WALNUT_00031458, WALNUT_00006452, WALNUT_00024860,
WALNUT_00020830, WALNUT_00016844, WALNUT_00026839, WALNUT_00009326, WALNUT_00015248, WALNUT_00017971, WALNUT_00012136, WALNUT_00028494, WALNUT_00000792, WALNUT_00015947, WALNUT_00007544, WALNUT_00024269, WALNUT_00025987, WALNUT_00029023, WALNUT_00005919, WALNUT_00015311, WALNUT_00023335, WALNUT_00000330, WALNUT_00013684, WALNUT_00008947, WALNUT_00009379, WALNUT_00002169, WALNUT_00031661, WALNUT_00006345, WALNUT_00017308,
WALNUT_00030607, WALNUT_00027595, WALNUT_00009766, WALNUT_00000569, WALNUT_00031464, WALNUT_00000368, WALNUT_00000056, WALNUT_00005755, WALNUT_00028436, WALNUT_00023068, WALNUT_00025487, WALNUT_00022455, WALNUT_00027303, WALNUT_00007587, WALNUT_00015482, WALNUT_00013565, WALNUT_00014149, WALNUT_00002620, WALNUT_00000499, WALNUT_00001149, WALNUT_00012281, WALNUT_00029017, WALNUT_00002921, WALNUT_00010738, WALNUT_00000193,
WALNUT_00028377, WALNUT_00024235, WALNUT_00025203, WALNUT_00022583, WALNUT_00002041, WALNUT_00006486, WALNUT_00012551, WALNUT_00029161, WALNUT_00007758, WALNUT_00017598, WALNUT_00011165, WALNUT_00008874, WALNUT_00010154, WALNUT_00010671, WALNUT_00023615, WALNUT_00014692, WALNUT_00024845, WALNUT_00011062, WALNUT_00015545, WALNUT_00001720, WALNUT_00019961, WALNUT_00019392, WALNUT_00019992, WALNUT_00024895, WALNUT_00032175,
WALNUT_00014226, WALNUT_00006450, WALNUT_00023996, WALNUT_00023092, WALNUT_00009035, WALNUT_00015009, WALNUT_00008367, WALNUT_00000751, WALNUT_00025954, WALNUT_00004906, WALNUT_00005449, WALNUT_00028477, WALNUT_00008462, WALNUT_00014079, WALNUT_00002039, WALNUT_00015570, WALNUT_00023911, WALNUT_00002898, WALNUT_00031932, WALNUT_00011255, WALNUT_00014003, WALNUT_00014714, WALNUT_00027937, WALNUT_00002915, WALNUT_00009901,
WALNUT_00016746, WALNUT_00031660, WALNUT_00027758, WALNUT_00018330, WALNUT_00003928, WALNUT_00018078, WALNUT_00026775, WALNUT_00022774, WALNUT_00013254, WALNUT_00019383, WALNUT_00005857, WALNUT_00019905, WALNUT_00012567, WALNUT_00006753, WALNUT_00010278, WALNUT_00027858, WALNUT_00008938, WALNUT_00025204, WALNUT_00025722, WALNUT_00025623, WALNUT_00025336, WALNUT_00029579, WALNUT_00025534, WALNUT_00019595, WALNUT_00017877,
WALNUT_00019588, WALNUT_00024463, WALNUT_00022622, WALNUT_00011970, WALNUT_00010251, WALNUT_00002934, WALNUT_00004879, WALNUT_00005605, WALNUT_00027402, WALNUT_00007040, WALNUT_00013936, WALNUT_00020080, WALNUT_00023386, WALNUT_00005578, WALNUT_00026693, WALNUT_00027914, WALNUT_00005065, WALNUT_00011718, WALNUT_00028450, WALNUT_00003782, WALNUT_00007580, WALNUT_00013459, WALNUT_00023029, WALNUT_00006399, WALNUT_00016343,
WALNUT_00025855, WALNUT_00004175, WALNUT_00027408, WALNUT_00031482, WALNUT_00003147, WALNUT_00005920, WALNUT_00008718, WALNUT_00005783, WALNUT_00001478, WALNUT_00016030, WALNUT_00021433, WALNUT_00004495, WALNUT_00020152, WALNUT_00026745, WALNUT_00015313, WALNUT_00023413, WALNUT_00027375, WALNUT_00001144, WALNUT_00025900, WALNUT_00011625, WALNUT_00015384, WALNUT_00001620, WALNUT_00012678, WALNUT_00026388, WALNUT_00023757,
WALNUT_00007888, WALNUT_00028555, WALNUT_00023565, WALNUT_00017187, WALNUT_00002714, WALNUT_00010389, WALNUT_00011862, WALNUT_00006283, WALNUT_00021039, WALNUT_00026041, WALNUT_00010841, WALNUT_00023531, WALNUT_00024844, WALNUT_00003236, WALNUT_00012596, WALNUT_00014388, WALNUT_00009694, WALNUT_00024764, WALNUT_00020252, WALNUT_00004668, WALNUT_00008341, WALNUT_00017100, WALNUT_00019422, WALNUT_00029377, WALNUT_00028888,
WALNUT_00005817, WALNUT_00024598, WALNUT_00007597, WALNUT_00012030, WALNUT_00012858, WALNUT_00032113, WALNUT_00022824, WALNUT_00019691, WALNUT_00007892, WALNUT_00000037, WALNUT_00014530, WALNUT_00017773, WALNUT_00002185, WALNUT_00019189, WALNUT_00012510, WALNUT_00005538, WALNUT_00016352, WALNUT_00028844, WALNUT_00020716, WALNUT_00015446, WALNUT_00030869, WALNUT_00015788, WALNUT_00026096, WALNUT_00015378, WALNUT_00002237,
WALNUT_00012911, WALNUT_00003194, WALNUT_00019336, WALNUT_00011561, WALNUT_00017175, WALNUT_00004028, WALNUT_00018031, WALNUT_00005159, WALNUT_00001481, WALNUT_00025776, WALNUT_00005805, WALNUT_00026198, WALNUT_00018865, WALNUT_00004071, WALNUT_00001229, WALNUT_00009550, WALNUT_00028934, WALNUT_00002173, WALNUT_00023578, WALNUT_00007579, WALNUT_00008311, WALNUT_00005103, WALNUT_00007174, WALNUT_00029813, WALNUT_00010873,
WALNUT_00017537, WALNUT_00024495, WALNUT_00007171, WALNUT_00009027, WALNUT_00032237, WALNUT_00025089, WALNUT_00012018, WALNUT_00013600, WALNUT_00027030, WALNUT_00019700, WALNUT_00001253, WALNUT_00015859, WALNUT_00027686, WALNUT_00019515, WALNUT_00020110, WALNUT_00014701, WALNUT_00001513, WALNUT_00008834, WALNUT_00015371, WALNUT_00009848, WALNUT_00006226, WALNUT_00020002, WALNUT_00010122, WALNUT_00016618, WALNUT_00011755,
WALNUT_00032114, WALNUT_00028236, WALNUT_00000669, WALNUT_00024808, WALNUT_00014417, WALNUT_00016789, WALNUT_00009261, WALNUT_00000095, WALNUT_00020001, WALNUT_00022843, WALNUT_00002338, WALNUT_00007194, WALNUT_00017712, WALNUT_00007011, WALNUT_00004721, WALNUT_00012857, WALNUT_00007198, WALNUT_00017524, WALNUT_00027680, WALNUT_00013319, WALNUT_00003893, WALNUT_00009466, WALNUT_00007735, WALNUT_00024109, WALNUT_00000975,
WALNUT_00023987, WALNUT_00020160, WALNUT_00011256, WALNUT_00017740, WALNUT_00011767, WALNUT_00028575, WALNUT_00000139, WALNUT_00001344, WALNUT_00004620, WALNUT_00030491, WALNUT_00007497, WALNUT_00020543, WALNUT_00008640, WALNUT_00015888, WALNUT_00025004, WALNUT_00013271, WALNUT_00020204, WALNUT_00004680, WALNUT_00021920, WALNUT_00004953, WALNUT_00019964, WALNUT_00003416, WALNUT_00030138, WALNUT_00003769, WALNUT_00012124,
WALNUT_00014809, WALNUT_00011629, WALNUT_00002416, WALNUT_00008943, WALNUT_00012855, WALNUT_00000335, WALNUT_00009679, WALNUT_00010341, WALNUT_00016951, WALNUT_00028017, WALNUT_00007685, WALNUT_00010674, WALNUT_00031506, WALNUT_00004426, WALNUT_00005958, WALNUT_00031937, WALNUT_00012580, WALNUT_00018496, WALNUT_00007056, WALNUT_00006696, WALNUT_00004979, WALNUT_00009859, WALNUT_00019188, WALNUT_00011070, WALNUT_00024094,
WALNUT_00026090, WALNUT_00006278, WALNUT_00026974, WALNUT_00013687, WALNUT_00022603, WALNUT_00019030, WALNUT_00004142, WALNUT_00000311, WALNUT_00025225, WALNUT_00017774, WALNUT_00021378, WALNUT_00028546, WALNUT_00003681, WALNUT_00027035, WALNUT_00012908, WALNUT_00023649, WALNUT_00005682, WALNUT_00023967, WALNUT_00028184, WALNUT_00008786, WALNUT_00026686, WALNUT_00010502, WALNUT_00005739, WALNUT_00026087, WALNUT_00028021,
WALNUT_00020743, WALNUT_00003316, WALNUT_00029078
